Glycerolipid metabolism - Haploplasma axanthum
KEGG pathway aaxa00561
Organism: Haploplasma axanthum (Prokaryotes > Bacteria > Mycoplasmatota > Haploplasma)
Projected from a reference pathway through KEGG orthologs, so not all of it need apply to this organism.
Class: Metabolism > Lipid metabolism

Reactions:
1-Acyl-sn-glycerol 3-phosphate => Phosphatidate. Phosphatidate + CoA <=> 1-Acyl-sn-glycerol 3-phosphate + Acyl-CoA (R02241, EC 2.3.1.51). Catalysed by 1-acyl-sn-glycerol-3-phosphate acyltransferase: plsC (NCTC10138_01200).
Glycerol => sn-Glycerol 3-phosphate. ATP + Glycerol <=> ADP + sn-Glycerol 3-phosphate (R00847, EC 2.7.1.30). Catalysed by glycerol kinase: glpK (NCTC10138_01430).
Acyl phosphate + sn-Glycerol 3-phosphate => 1-Acyl-sn-glycerol 3-phosphate. Acyl phosphate + sn-Glycerol 3-phosphate <=> 1-Acyl-sn-glycerol 3-phosphate + Orthophosphate (R12241, EC 2.3.1.275). Catalysed by acyl phosphate:glycerol-3-phosphate acyltransferase: plsY (NCTC10138_01250).
1,2-Diacyl-sn-glycerol => Phosphatidate. ATP + 1,2-Diacyl-sn-glycerol <=> ADP + Phosphatidate (R02240, EC 2.7.1.107). Catalysed by diacylglycerol kinase (ATP): dagK_1 (NCTC10138_00564), dagK_2 (NCTC10138_01592).
Diglucosyldiacylglycerol => Glycerophosphoglycoglycerolipid. Phosphatidylglycerol + Diglucosyldiacylglycerol <=> 1,2-Diacyl-sn-glycerol + Glycerophosphoglycoglycerolipid (R05081, EC 2.7.8.20). Catalysed by lipoteichoic acid synthase: ltaS_1 (NCTC10138_00130), ltaS_2 (NCTC10138_00430), ltaS1 (NCTC10138_01239).
alpha-Kojibiosyldiacylglycerol => Glycerophosphoglycoglycerolipid. Phosphatidylglycerol + alpha-Kojibiosyldiacylglycerol <=> 1,2-Diacyl-sn-glycerol + Glycerophosphoglycoglycerolipid (R10849, EC 2.7.8.20). Catalysed by lipoteichoic acid synthase: ltaS_1, ltaS_2, ltaS1.
D-Glyceraldehyde <=> D-Glycerate. D-Glyceraldehyde + NAD+ + H2O <=> D-Glycerate + NADH + H+ (R01752, EC 1.2.1.3). Catalysed by aldehyde dehydrogenase (NAD+): calB (NCTC10138_00655).
D-Glycerate => 2-Phospho-D-glycerate. D-Glycerate + ATP <=> 2-Phospho-D-glycerate + ADP (R08572, EC 2.7.1.165). Catalysed by glycerate 2-kinase: glxK (NCTC10138_00651).
